Glycerolipid metabolism - Opisthocomus hoazin (hoatzin)
KEGG pathway oha00561
Organism: Opisthocomus hoazin (hoatzin) (Eukaryotes > Animals > Birds > other Neoaves)
The steps and any description are KEGG's general ones. This genome's genes are matched to them by orthology.
Class: Metabolism > Lipid metabolism

Triacylglycerol biosynthesis (module M00089, complete in this genome)
1. sn-Glycerol 3-phosphate => 1-Acyl-sn-glycerol 3-phosphate. sn-Glycerol 3-phosphate + Acyl-CoA <=> 1-Acyl-sn-glycerol 3-phosphate + CoA (R00851, EC 2.3.1.15). Catalysed by glycerol-3-phosphate O-acyltransferase 1/2: GPAM (104336352); glycerol-3-phosphate O-acyltransferase 3/4: GPAT3 (104330601), GPAT4 (104333223), 104333796.
2. 1-Acyl-sn-glycerol 3-phosphate => Phosphatidate. Phosphatidate + CoA <=> 1-Acyl-sn-glycerol 3-phosphate + Acyl-CoA (R02241, EC 2.3.1.51). Catalysed by lysophosphatidate acyltransferase: 104334694, AGPAT2 (104336609), 104337679; lysocardiolipin and lysophospholipid acyltransferase: LCLAT1 (104331954); lysophospholipid acyltransferase 1/2: MBOAT1 (104335534), MBOAT2 (104336248); lysophosphatidic acid acyltransferase / lysophosphatidylinositol acyltransferase: AGPAT3 (104327692), AGPAT4 (104334697); lysophosphatidiate acyltransferase: AGPAT5 (104334136).
3. Phosphatidate => 1,2-Diacyl-sn-glycerol. Phosphatidate + H2O <=> 1,2-Diacyl-sn-glycerol + Orthophosphate (R02239, EC 3.1.3.4). Catalysed by phospholipid phosphatase: PLPP3 (104328032), PLPP2 (104335032), PLPP1 (104337791); phosphatidate phosphatase LPIN: LPIN2 (104326623), LPIN1 (104332035), LPIN3 (104339553); diacylglycerol diphosphate phosphatase / phosphatidate phosphatase: PLPP4 (104332339), PLPP5 (104335045).
4. 1,2-Diacyl-sn-glycerol => Triacylglycerol. Triacylglycerol + CoA <=> 1,2-Diacyl-sn-glycerol + Acyl-CoA (R02251, EC 2.3.1.20). Catalysed by diacylglycerol O-acyltransferase 2: DGAT2 (104326275).

Acylglycerol degradation (module M00098, complete in this genome)
1. Triacylglycerol => 1,2-Diacyl-sn-glycerol. Triacylglycerol + H2O <=> 1,2-Diacyl-sn-glycerol + Fatty acid (R02250, EC 3.1.1.3). Catalysed by bile salt-stimulated lipase: CEL (104329618); pancreatic triacylglycerol lipase: 104329498; pancreatic lipase-related protein 3: 104329497, 104329517; patatin-like phospholipase domain-containing protein 2: PNPLA2 (104326726), 104326998; hepatic triacylglycerol lipase: LIPC (104330651); endothelial lipase: LIPG (104335614).
2. 1,2-Diacyl-sn-glycerol => 1-Acylglycerol. 1,2-Diacyl-sn-glycerol + H2O <=> 1-Acylglycerol + Fatty acid (R02687, EC 3.1.1.3). Catalysed by bile salt-stimulated lipase: CEL; pancreatic triacylglycerol lipase: 104329498; pancreatic lipase-related protein 3: 104329497, 104329517; patatin-like phospholipase domain-containing protein 2: PNPLA2, 104326998; hepatic triacylglycerol lipase: LIPC; endothelial lipase: LIPG.
3. 1-Acylglycerol => Glycerol. 1-Acylglycerol + H2O <=> Glycerol + Fatty acid (R01351, EC 3.1.1.23). Catalysed by acylglycerol lipase: MGLL (104329960).

Further reactions
Glycerol => sn-Glycerol 3-phosphate. ATP + Glycerol <=> ADP + sn-Glycerol 3-phosphate (R00847, EC 2.7.1.30). Catalysed by glycerol kinase: GK (104338659).
1-Acylglycerol => 1-Acyl-sn-glycerol 3-phosphate. ATP + 1-Acylglycerol <=> ADP + 1-Acyl-sn-glycerol 3-phosphate (R02757, EC 2.7.1.94). Catalysed by acylglycerol kinase: AGK (104328004).
1-Acylglycerol => 1,2-Diacyl-sn-glycerol. Acyl-CoA + 1-Acylglycerol <=> CoA + 1,2-Diacyl-sn-glycerol (R03755, EC 2.3.1.22). Catalysed by 2-acylglycerol O-acyltransferase 2: MOGAT2 (104326276); 2-acylglycerol O-acyltransferase 1: MOGAT1 (104337992); DGAT1/2-independent enzyme synthesizing storage lipids: 104332294, 104332295.
1,2-Diacyl-sn-glycerol => Phosphatidate. ATP + 1,2-Diacyl-sn-glycerol <=> ADP + Phosphatidate (R02240, EC 2.7.1.107). Catalysed by diacylglycerol kinase (ATP): DGKB (104326551), 104327368, DGKD (104327834), DGKI (104327995), DGKZ (104328150), DGKE (104332968), 104336887, DGKH (104336937), DGKQ (104338463).
Digalactosyl-diacylglycerol => 1,2-Diacyl-3-beta-D-galactosyl-sn-glycerol. Digalactosyl-diacylglycerol + H2O <=> 1,2-Diacyl-3-beta-D-galactosyl-sn-glycerol + D-Galactose (R04470, EC 3.2.1.22). Catalysed by alpha-galactosidase: GLA (104329562).
Triacylglycerol => Fatty acid + 1,2-Diacyl-sn-glycerol. Glycerol + Fatty acid <=> Triacylglycerol (R01350, EC 3.1.1.34). Catalysed by lipoprotein lipase: LPL (104330190).
1-Acylglycerol => 1,2-Diacyl-sn-glycerol. 2,3-Dehydroacyl-CoA + 1-Acylglycerol <=> CoA + 1,2-Diacyl-sn-glycerol (R03756, EC 2.3.1.22). Catalysed by 2-acylglycerol O-acyltransferase 2: MOGAT2; 2-acylglycerol O-acyltransferase 1: MOGAT1; DGAT1/2-independent enzyme synthesizing storage lipids: 104332294, 104332295.
Glycerol <=> D-Glyceraldehyde. Glycerol + NAD+ <=> D-Glyceraldehyde + NADH + H+ (R01036, EC 1.1.1.21). Catalysed by aldehyde reductase: 104337123, 104337134, 104337135, 104337136.
D-Glyceraldehyde <=> D-Glycerate. D-Glyceraldehyde + NAD+ + H2O <=> D-Glycerate + NADH + H+ (R01752, EC 1.2.1.3). Catalysed by aldehyde dehydrogenase (NAD+): ALDH2 (104335305), ALDH3A2 (104339644); aldehyde dehydrogenase family 9 member A1: ALDH9A1 (104333710); aldehyde dehydrogenase family 7 member A1: ALDH7A1 (104327313).
D-Glycerate => 2-Phospho-D-glycerate. D-Glycerate + ATP <=> 2-Phospho-D-glycerate + ADP (R08572, EC 2.7.1.165). Catalysed by glycerate 2-kinase: GLYCTK (104336642).
Glycerol <=> D-Glyceraldehyde. Glycerol + NADP+ <=> D-Glyceraldehyde + NADPH + H+ (R01041, EC 1.1.1.2, 1.1.1.21). Catalysed by alcohol dehydrogenase (NADP+): AKR1A1 (104339500); aldehyde reductase: 104337123, 104337134, 104337135, 104337136.

Compounds on the reference map, across all species
UDP-glucose; Acyl-CoA; sn-Glycerol 3-phosphate; D-Glucose 1-phosphate; Glycerone phosphate; Glycerol; Fatty acid; Acyl-[acyl-carrier protein]; Glycerone; 3-Phospho-D-glycerate; D-Glycerate; Phosphatidate; Triacylglycerol; D-Glyceraldehyde; 2-Phospho-D-glycerate; 1,2-Diacyl-sn-glycerol; 1-Acyl-sn-glycerol 3-phosphate; 3-Hydroxypropanal; 1-Acylglycerol; Acyl phosphate; Propane-1,3-diol; 1,2-Diacyl-3-beta-D-galactosyl-sn-glycerol; 3-D-Glucosyl-1,2-diacylglycerol; 2-Acyl-3-O-(beta-D-galactosyl)-sn-glycerol; 1,2-Diacyl-3-[3-(alpha-D-N-acetylneuraminyl)-beta-D-galactosyl]-sn-glycerol; 3-beta-D-Galactosyl-sn-glycerol; Digalactosyl-diacylglycerol; Acyl1-monogalactosyl-diacylglycerol; Diglucosyldiacylglycerol; Glycerophosphoglycoglycerolipid; Lipoteichoic acid; 1,2-Diacyl-3-alpha-D-glucosyl-sn-glycerol; alpha-Kojibiosyldiacylglycerol; UDP-6-sulfoquinovose; Sulfoquinovosyldiacylglycerol; Glycerophosphoglycoglycerolipid; Lipoteichoic acid; 1,2-Diacyl-3-O-[beta-D-galactosyl-(1->6)-beta-D-galactosyl]-sn-glycerol

Modules complete in this genome
Acylglycerol degradation (M00098)
Triacylglycerol biosynthesis (M00089)

Related pathways
Glycolysis / Gluconeogenesis; Fatty acid degradation; Glycerophospholipid metabolism
